L-lysine biosynthesis via AAA pathway in Paracoccus litorisediminis

Class: Amino-acid biosynthesis. Proteins placed by automatic annotation (unreviewed entries).

Sub-pathway: L-lysine from L-alpha-aminoadipate (fungal route)
Step 3 of 3: saccharopine dehydrogenase (NAD(+), L-lysine-forming) (EC 1.5.1.7). Genes: GL300_07655 (A0A844HH08)
  L-saccharopine + NAD(+) + H2O = L-lysine + 2-oxoglutarate + NADH + H(+) [RHEA:12440]
